# Seita.5G404600 targets (part 1 of 2)

Organism: Setaria italica
Source: PlantRegMap
Method: promoter scan with the factor's binding motif, no further support

Genes with the motif in their promoter (3041):
Seita.1G000200, Seita.1G002900, Seita.1G003200, Seita.1G004000, Seita.1G006700, Seita.1G007300, Seita.1G007600, Seita.1G008000, Seita.1G008600, Seita.1G009100, Seita.1G009500, Seita.1G011000, Seita.1G011400, Seita.1G012200, Seita.1G014000, Seita.1G015100, Seita.1G015400, Seita.1G016800, Seita.1G017100, Seita.1G017300, Seita.1G017800, Seita.1G019400, Seita.1G019700, Seita.1G020500, Seita.1G021300,
Seita.1G024600, Seita.1G024700, Seita.1G025800, Seita.1G026000, Seita.1G026600, Seita.1G026700, Seita.1G027700, Seita.1G029300, Seita.1G031700, Seita.1G034400, Seita.1G035100, Seita.1G036300, Seita.1G038600, Seita.1G042500, Seita.1G042700, Seita.1G044700, Seita.1G045300, Seita.1G046400, Seita.1G047900, Seita.1G048400, Seita.1G050100, Seita.1G050400, Seita.1G051200, Seita.1G052800, Seita.1G054500,
Seita.1G055600, Seita.1G055700, Seita.1G056700, Seita.1G056800, Seita.1G057200, Seita.1G058800, Seita.1G058900, Seita.1G060200, Seita.1G060900, Seita.1G061900, Seita.1G063400, Seita.1G063800, Seita.1G064100, Seita.1G064500, Seita.1G064700, Seita.1G065700, Seita.1G067200, Seita.1G068400, Seita.1G069200, Seita.1G069300, Seita.1G070100, Seita.1G072100, Seita.1G072800, Seita.1G073600, Seita.1G073900,
Seita.1G074900, Seita.1G075300, Seita.1G079900, Seita.1G080300, Seita.1G082100, Seita.1G082200, Seita.1G085200, Seita.1G087100, Seita.1G087300, Seita.1G087500, Seita.1G087600, Seita.1G089300, Seita.1G090400, Seita.1G092000, Seita.1G094200, Seita.1G095300, Seita.1G095400, Seita.1G096300, Seita.1G099000, Seita.1G103300, Seita.1G103900, Seita.1G104400, Seita.1G105600, Seita.1G105800, Seita.1G106100,
Seita.1G106700, Seita.1G106900, Seita.1G107800, Seita.1G109600, Seita.1G109900, Seita.1G111300, Seita.1G113200, Seita.1G114000, Seita.1G115100, Seita.1G115500, Seita.1G116600, Seita.1G116700, Seita.1G117700, Seita.1G119900, Seita.1G121300, Seita.1G121600, Seita.1G122200, Seita.1G122500, Seita.1G123000, Seita.1G123900, Seita.1G125300, Seita.1G127200, Seita.1G128000, Seita.1G128400, Seita.1G129800,
Seita.1G133300, Seita.1G134000, Seita.1G134900, Seita.1G135100, Seita.1G136500, Seita.1G137800, Seita.1G138800, Seita.1G141900, Seita.1G142100, Seita.1G142900, Seita.1G143100, Seita.1G143300, Seita.1G145400, Seita.1G145500, Seita.1G145700, Seita.1G145900, Seita.1G148700, Seita.1G149200, Seita.1G149400, Seita.1G154300, Seita.1G154900, Seita.1G156900, Seita.1G158100, Seita.1G160000, Seita.1G160400,
Seita.1G160700, Seita.1G161300, Seita.1G165800, Seita.1G165900, Seita.1G167900, Seita.1G169200, Seita.1G172200, Seita.1G172400, Seita.1G172600, Seita.1G173400, Seita.1G173600, Seita.1G175200, Seita.1G176300, Seita.1G178900, Seita.1G180600, Seita.1G182600, Seita.1G183400, Seita.1G186200, Seita.1G186300, Seita.1G186900, Seita.1G190100, Seita.1G190300, Seita.1G190700, Seita.1G197500, Seita.1G197900,
Seita.1G198600, Seita.1G200500, Seita.1G201400, Seita.1G201800, Seita.1G203000, Seita.1G204800, Seita.1G207100, Seita.1G208400, Seita.1G208500, Seita.1G209000, Seita.1G209400, Seita.1G210000, Seita.1G211000, Seita.1G212900, Seita.1G213200, Seita.1G213800, Seita.1G214900, Seita.1G216000, Seita.1G216700, Seita.1G218200, Seita.1G219300, Seita.1G219400, Seita.1G219500, Seita.1G220700, Seita.1G222500,
Seita.1G222900, Seita.1G223000, Seita.1G224300, Seita.1G225100, Seita.1G225300, Seita.1G227200, Seita.1G228900, Seita.1G230400, Seita.1G231100, Seita.1G231400, Seita.1G231900, Seita.1G232200, Seita.1G234600, Seita.1G235800, Seita.1G237500, Seita.1G238000, Seita.1G238200, Seita.1G240000, Seita.1G241100, Seita.1G241500, Seita.1G241700, Seita.1G245300, Seita.1G246300, Seita.1G249200, Seita.1G249900,
Seita.1G251300, Seita.1G251700, Seita.1G251800, Seita.1G252900, Seita.1G253200, Seita.1G256100, Seita.1G257900, Seita.1G258400, Seita.1G261500, Seita.1G262400, Seita.1G262700, Seita.1G263500, Seita.1G263800, Seita.1G264900, Seita.1G265200, Seita.1G265400, Seita.1G267500, Seita.1G267900, Seita.1G270300, Seita.1G271600, Seita.1G273700, Seita.1G274200, Seita.1G277100, Seita.1G278400, Seita.1G279000,
Seita.1G280600, Seita.1G280800, Seita.1G281200, Seita.1G283000, Seita.1G283700, Seita.1G284400, Seita.1G285000, Seita.1G285900, Seita.1G287000, Seita.1G287200, Seita.1G288400, Seita.1G290400, Seita.1G293400, Seita.1G294700, Seita.1G295500, Seita.1G295900, Seita.1G296300, Seita.1G296700, Seita.1G296800, Seita.1G297300, Seita.1G300500, Seita.1G302300, Seita.1G303600, Seita.1G305800, Seita.1G306000,
Seita.1G306100, Seita.1G307900, Seita.1G311000, Seita.1G311700, Seita.1G315800, Seita.1G315900, Seita.1G319300, Seita.1G319400, Seita.1G319600, Seita.1G321800, Seita.1G322200, Seita.1G327800, Seita.1G328500, Seita.1G328700, Seita.1G329000, Seita.1G329600, Seita.1G330600, Seita.1G331100, Seita.1G333000, Seita.1G336400, Seita.1G337200, Seita.1G338600, Seita.1G339300, Seita.1G340400, Seita.1G340600,
Seita.1G342000, Seita.1G342900, Seita.1G343700, Seita.1G344500, Seita.1G346200, Seita.1G346300, Seita.1G346700, Seita.1G347100, Seita.1G347600, Seita.1G347900, Seita.1G348700, Seita.1G348900, Seita.1G349800, Seita.1G349900, Seita.1G351000, Seita.1G352300, Seita.1G352400, Seita.1G352700, Seita.1G352800, Seita.1G353300, Seita.1G354300, Seita.1G354600, Seita.1G354700, Seita.1G355500, Seita.1G358100,
Seita.1G358500, Seita.1G359200, Seita.1G360500, Seita.1G366300, Seita.1G366400, Seita.1G367300, Seita.1G370100, Seita.1G370300, Seita.1G370500, Seita.1G370600, Seita.1G371000, Seita.1G372200, Seita.1G372400, Seita.1G373900, Seita.1G374400, Seita.1G375100, Seita.1G375400, Seita.1G376900, Seita.1G379300, Seita.1G379800, Seita.2G000500, Seita.2G000600, Seita.2G003800, Seita.2G004000, Seita.2G007400,
Seita.2G008400, Seita.2G008900, Seita.2G009200, Seita.2G009500, Seita.2G012300, Seita.2G012600, Seita.2G012700, Seita.2G013400, Seita.2G014000, Seita.2G014200, Seita.2G015300, Seita.2G017600, Seita.2G021100, Seita.2G021700, Seita.2G022200, Seita.2G022300, Seita.2G023300, Seita.2G023600, Seita.2G023700, Seita.2G023800, Seita.2G024500, Seita.2G025000, Seita.2G025600, Seita.2G026200, Seita.2G026700,
Seita.2G028800, Seita.2G034200, Seita.2G034300, Seita.2G034600, Seita.2G036300, Seita.2G037100, Seita.2G038200, Seita.2G038800, Seita.2G038900, Seita.2G040400, Seita.2G041500, Seita.2G041800, Seita.2G041900, Seita.2G045100, Seita.2G045800, Seita.2G048100, Seita.2G048400, Seita.2G050800, Seita.2G051100, Seita.2G053500, Seita.2G054600, Seita.2G055600, Seita.2G057900, Seita.2G058500, Seita.2G058700,
Seita.2G059600, Seita.2G060400, Seita.2G062200, Seita.2G062600, Seita.2G063200, Seita.2G064600, Seita.2G066700, Seita.2G068300, Seita.2G069800, Seita.2G071700, Seita.2G074600, Seita.2G075500, Seita.2G075800, Seita.2G077400, Seita.2G078100, Seita.2G078400, Seita.2G081100, Seita.2G081700, Seita.2G083400, Seita.2G084400, Seita.2G087300, Seita.2G088000, Seita.2G088100, Seita.2G089000, Seita.2G089600,
Seita.2G092200, Seita.2G096900, Seita.2G099700, Seita.2G101000, Seita.2G102700, Seita.2G103900, Seita.2G104900, Seita.2G105200, Seita.2G106000, Seita.2G107900, Seita.2G108700, Seita.2G110100, Seita.2G110200, Seita.2G110800, Seita.2G110900, Seita.2G111900, Seita.2G112700, Seita.2G113000, Seita.2G113500, Seita.2G113600, Seita.2G113900, Seita.2G116400, Seita.2G117100, Seita.2G117200, Seita.2G117400,
Seita.2G118500, Seita.2G119200, Seita.2G120300, Seita.2G120400, Seita.2G120700, Seita.2G122600, Seita.2G127800, Seita.2G128400, Seita.2G128600, Seita.2G129900, Seita.2G130400, Seita.2G131200, Seita.2G131700, Seita.2G131900, Seita.2G133400, Seita.2G134400, Seita.2G134600, Seita.2G135100, Seita.2G135700, Seita.2G135800, Seita.2G136000, Seita.2G136300, Seita.2G136700, Seita.2G137600, Seita.2G138100,
Seita.2G138600, Seita.2G138700, Seita.2G138800, Seita.2G139900, Seita.2G140000, Seita.2G140400, Seita.2G142200, Seita.2G143100, Seita.2G143200, Seita.2G143900, Seita.2G144100, Seita.2G145600, Seita.2G146000, Seita.2G146700, Seita.2G146800, Seita.2G149200, Seita.2G149900, Seita.2G150000, Seita.2G150200, Seita.2G150400, Seita.2G150500, Seita.2G152200, Seita.2G153100, Seita.2G153500, Seita.2G153800,
Seita.2G154000, Seita.2G154600, Seita.2G156500, Seita.2G157700, Seita.2G158100, Seita.2G158300, Seita.2G158800, Seita.2G160100, Seita.2G160900, Seita.2G164000, Seita.2G165600, Seita.2G166700, Seita.2G167400, Seita.2G167600, Seita.2G168400, Seita.2G168800, Seita.2G171900, Seita.2G172300, Seita.2G172400, Seita.2G173300, Seita.2G174200, Seita.2G177200, Seita.2G179900, Seita.2G181100, Seita.2G181800,
Seita.2G182100, Seita.2G182200, Seita.2G182500, Seita.2G182700, Seita.2G183600, Seita.2G186200, Seita.2G187100, Seita.2G188000, Seita.2G189100, Seita.2G191700, Seita.2G191900, Seita.2G193000, Seita.2G193400, Seita.2G196200, Seita.2G197500, Seita.2G198200, Seita.2G198700, Seita.2G199100, Seita.2G199300, Seita.2G199900, Seita.2G200300, Seita.2G201100, Seita.2G206400, Seita.2G206700, Seita.2G207500,
Seita.2G207800, Seita.2G213600, Seita.2G214600, Seita.2G214900, Seita.2G215500, Seita.2G216500, Seita.2G218100, Seita.2G220200, Seita.2G220300, Seita.2G222000, Seita.2G222200, Seita.2G224500, Seita.2G225000, Seita.2G227000, Seita.2G227100, Seita.2G228500, Seita.2G228700, Seita.2G230000, Seita.2G230900, Seita.2G234600, Seita.2G237200, Seita.2G242300, Seita.2G243200, Seita.2G245700, Seita.2G248000,
Seita.2G248800, Seita.2G249300, Seita.2G252900, Seita.2G257600, Seita.2G257800, Seita.2G258000, Seita.2G259400, Seita.2G259500, Seita.2G260100, Seita.2G261300, Seita.2G264000, Seita.2G264100, Seita.2G265300, Seita.2G265700, Seita.2G265800, Seita.2G266900, Seita.2G267800, Seita.2G268400, Seita.2G268500, Seita.2G270500, Seita.2G270600, Seita.2G271200, Seita.2G271500, Seita.2G275000, Seita.2G275200,
Seita.2G275400, Seita.2G276200, Seita.2G276700, Seita.2G283000, Seita.2G283300, Seita.2G284400, Seita.2G285000, Seita.2G285500, Seita.2G287800, Seita.2G289300, Seita.2G290500, Seita.2G291800, Seita.2G297100, Seita.2G297400, Seita.2G298600, Seita.2G300000, Seita.2G300100, Seita.2G300700, Seita.2G305500, Seita.2G305700, Seita.2G306400, Seita.2G306900, Seita.2G308300, Seita.2G310000, Seita.2G310400,
Seita.2G311300, Seita.2G311400, Seita.2G312200, Seita.2G312600, Seita.2G313000, Seita.2G316900, Seita.2G318000, Seita.2G319600, Seita.2G319800, Seita.2G322300, Seita.2G322400, Seita.2G322700, Seita.2G323300, Seita.2G323800, Seita.2G324100, Seita.2G325500, Seita.2G327000, Seita.2G327100, Seita.2G327300, Seita.2G330200, Seita.2G334400, Seita.2G334700, Seita.2G335400, Seita.2G336000, Seita.2G338100,
Seita.2G338500, Seita.2G339200, Seita.2G342000, Seita.2G343400, Seita.2G344800, Seita.2G348000, Seita.2G348600, Seita.2G350700, Seita.2G351300, Seita.2G353200, Seita.2G353600, Seita.2G357800, Seita.2G358800, Seita.2G360500, Seita.2G362100, Seita.2G365600, Seita.2G365900, Seita.2G366000, Seita.2G369000, Seita.2G371400, Seita.2G372300, Seita.2G373000, Seita.2G373200, Seita.2G376600, Seita.2G378500,
Seita.2G379100, Seita.2G379800, Seita.2G381400, Seita.2G383000, Seita.2G384000, Seita.2G384200, Seita.2G384900, Seita.2G385800, Seita.2G391000, Seita.2G391200, Seita.2G391300, Seita.2G392000, Seita.2G392700, Seita.2G393700, Seita.2G393900, Seita.2G394300, Seita.2G396700, Seita.2G397700, Seita.2G398000, Seita.2G400400, Seita.2G401000, Seita.2G402100, Seita.2G402900, Seita.2G403300, Seita.2G403400,
Seita.2G403700, Seita.2G404900, Seita.2G405000, Seita.2G405200, Seita.2G408400, Seita.2G408700, Seita.2G409200, Seita.2G410000, Seita.2G410400, Seita.2G413600, Seita.2G414000, Seita.2G415900, Seita.2G417200, Seita.2G417700, Seita.2G418000, Seita.2G422500, Seita.2G423000, Seita.2G429500, Seita.2G430500, Seita.2G434100, Seita.2G434900, Seita.2G435200, Seita.2G437000, Seita.2G438300, Seita.2G442300,
Seita.2G443800, Seita.2G444900, Seita.2G445300, Seita.2G445400, Seita.3G001000, Seita.3G001300, Seita.3G002500, Seita.3G003400, Seita.3G005100, Seita.3G005200, Seita.3G006800, Seita.3G007900, Seita.3G008300, Seita.3G008600, Seita.3G008800, Seita.3G009700, Seita.3G010200, Seita.3G011200, Seita.3G011400, Seita.3G012000, Seita.3G013200, Seita.3G013300, Seita.3G013500, Seita.3G013600, Seita.3G016300,
Seita.3G016400, Seita.3G019000, Seita.3G019300, Seita.3G019400, Seita.3G021100, Seita.3G023100, Seita.3G024500, Seita.3G025200, Seita.3G026600, Seita.3G027100, Seita.3G027400, Seita.3G028000, Seita.3G028900, Seita.3G031300, Seita.3G032500, Seita.3G032700, Seita.3G034700, Seita.3G035500, Seita.3G035800, Seita.3G036000, Seita.3G036600, Seita.3G037300, Seita.3G037800, Seita.3G038900, Seita.3G039500,
Seita.3G040600, Seita.3G042400, Seita.3G042900, Seita.3G043700, Seita.3G044700, Seita.3G045000, Seita.3G045400, Seita.3G047700, Seita.3G048500, Seita.3G049500, Seita.3G049800, Seita.3G050700, Seita.3G051400, Seita.3G052100, Seita.3G053500, Seita.3G054100, Seita.3G055000, Seita.3G056300, Seita.3G057000, Seita.3G058900, Seita.3G059700, Seita.3G060300, Seita.3G063500, Seita.3G064300, Seita.3G067500,
Seita.3G067600, Seita.3G068000, Seita.3G069100, Seita.3G071100, Seita.3G071800, Seita.3G073200, Seita.3G073600, Seita.3G074300, Seita.3G074500, Seita.3G075300, Seita.3G076700, Seita.3G077600, Seita.3G078600, Seita.3G078700, Seita.3G079100, Seita.3G086500, Seita.3G087200, Seita.3G088400, Seita.3G089300, Seita.3G089600, Seita.3G089800, Seita.3G090500, Seita.3G091800, Seita.3G093600, Seita.3G094700,
Seita.3G097400, Seita.3G097700, Seita.3G098300, Seita.3G099500, Seita.3G101400, Seita.3G102600, Seita.3G104800, Seita.3G106900, Seita.3G107400, Seita.3G107600, Seita.3G108600, Seita.3G108800, Seita.3G109000, Seita.3G109900, Seita.3G111500, Seita.3G113200, Seita.3G115300, Seita.3G117700, Seita.3G118400, Seita.3G120000, Seita.3G122000, Seita.3G123000, Seita.3G124000, Seita.3G124400, Seita.3G126400,
Seita.3G127100, Seita.3G128600, Seita.3G128800, Seita.3G128900, Seita.3G130300, Seita.3G130900, Seita.3G131300, Seita.3G132300, Seita.3G132800, Seita.3G133800, Seita.3G134700, Seita.3G139700, Seita.3G140000, Seita.3G140600, Seita.3G144800, Seita.3G144900, Seita.3G145600, Seita.3G146100, Seita.3G146200, Seita.3G147100, Seita.3G147900, Seita.3G149600, Seita.3G149900, Seita.3G150000, Seita.3G150100,
Seita.3G150400, Seita.3G150600, Seita.3G150900, Seita.3G151500, Seita.3G151800, Seita.3G152400, Seita.3G153400, Seita.3G153500, Seita.3G154600, Seita.3G155200, Seita.3G155500, Seita.3G155700, Seita.3G157900, Seita.3G158000, Seita.3G158400, Seita.3G158500, Seita.3G158800, Seita.3G161500, Seita.3G164000, Seita.3G165700, Seita.3G165900, Seita.3G167600, Seita.3G167800, Seita.3G168000, Seita.3G170200,
Seita.3G172200, Seita.3G175500, Seita.3G176000, Seita.3G178300, Seita.3G179000, Seita.3G180300, Seita.3G180500, Seita.3G182300, Seita.3G183800, Seita.3G183900, Seita.3G184000, Seita.3G185500, Seita.3G189500, Seita.3G190300, Seita.3G190500, Seita.3G190900, Seita.3G191100, Seita.3G192600, Seita.3G195200, Seita.3G199200, Seita.3G199600, Seita.3G200400, Seita.3G201400, Seita.3G202400, Seita.3G203300,
Seita.3G205000, Seita.3G207100, Seita.3G208400, Seita.3G210900, Seita.3G211300, Seita.3G213500, Seita.3G216400, Seita.3G222400, Seita.3G222700, Seita.3G223900, Seita.3G224600, Seita.3G224900, Seita.3G225100, Seita.3G225600, Seita.3G226900, Seita.3G229300, Seita.3G232800, Seita.3G235800, Seita.3G237100, Seita.3G238200, Seita.3G238900, Seita.3G239300, Seita.3G241800, Seita.3G242100, Seita.3G242200,
Seita.3G243100, Seita.3G244000, Seita.3G244800, Seita.3G248000, Seita.3G252500, Seita.3G252700, Seita.3G255700, Seita.3G256900, Seita.3G257000, Seita.3G260400, Seita.3G262500, Seita.3G263900, Seita.3G265700, Seita.3G267000, Seita.3G267300, Seita.3G269300, Seita.3G270000, Seita.3G270200, Seita.3G270700, Seita.3G271600, Seita.3G273000, Seita.3G275500, Seita.3G278300, Seita.3G280300, Seita.3G280500,
Seita.3G280600, Seita.3G281700, Seita.3G283700, Seita.3G286800, Seita.3G286900, Seita.3G287900, Seita.3G288000, Seita.3G288800, Seita.3G289100, Seita.3G290800, Seita.3G291200, Seita.3G291800, Seita.3G292400, Seita.3G293200, Seita.3G295100, Seita.3G295900, Seita.3G297200, Seita.3G299200, Seita.3G300500, Seita.3G302400, Seita.3G302800, Seita.3G303100, Seita.3G305800, Seita.3G306300, Seita.3G306800,
Seita.3G306900, Seita.3G309100, Seita.3G310700, Seita.3G311500, Seita.3G311700, Seita.3G314400, Seita.3G314900, Seita.3G315200, Seita.3G317700, Seita.3G318500, Seita.3G321100, Seita.3G321800, Seita.3G322100, Seita.3G323100, Seita.3G323400, Seita.3G325200, Seita.3G325800, Seita.3G330300, Seita.3G331700, Seita.3G333800, Seita.3G334900, Seita.3G336900, Seita.3G337400, Seita.3G345400, Seita.3G346100,
Seita.3G347600, Seita.3G348400, Seita.3G349000, Seita.3G349500, Seita.3G349700, Seita.3G349800, Seita.3G350200, Seita.3G350900, Seita.3G351700, Seita.3G353200, Seita.3G355400, Seita.3G356300, Seita.3G357100, Seita.3G357200, Seita.3G358800, Seita.3G360900, Seita.3G361700, Seita.3G363100, Seita.3G363900, Seita.3G364000, Seita.3G368400, Seita.3G370800, Seita.3G373600, Seita.3G374200, Seita.3G374600,
Seita.3G375600, Seita.3G375900, Seita.3G376100, Seita.3G376700, Seita.3G377300, Seita.3G377800, Seita.3G378600, Seita.3G378700, Seita.3G378900, Seita.3G379200, Seita.3G379900, Seita.3G380700, Seita.3G381000, Seita.3G381200, Seita.3G381500, Seita.3G381600, Seita.3G381800, Seita.3G381900, Seita.3G382300, Seita.3G383600, Seita.3G384100, Seita.3G384900, Seita.3G385200, Seita.3G386000, Seita.3G387800,
Seita.3G387900, Seita.3G388400, Seita.3G390800, Seita.3G391300, Seita.3G391600, Seita.3G391800, Seita.3G395300, Seita.3G396200, Seita.3G397100, Seita.3G397300, Seita.3G397500, Seita.3G397800, Seita.3G397900, Seita.3G398600, Seita.3G400500, Seita.3G400800, Seita.3G401800, Seita.3G403000, Seita.3G403300, Seita.3G403500, Seita.3G403600, Seita.3G403800, Seita.3G404500, Seita.3G405200, Seita.3G407300,
Seita.4G000300, Seita.4G000800, Seita.4G001800, Seita.4G002800, Seita.4G002900, Seita.4G003300, Seita.4G003400, Seita.4G004500, Seita.4G005500, Seita.4G006800, Seita.4G006900, Seita.4G007100, Seita.4G007700, Seita.4G008700, Seita.4G010000, Seita.4G011000, Seita.4G011100, Seita.4G013000, Seita.4G013200, Seita.4G013600, Seita.4G014700, Seita.4G015000, Seita.4G018200, Seita.4G020600, Seita.4G021400,
Seita.4G022000, Seita.4G022500, Seita.4G022700, Seita.4G023400, Seita.4G025300, Seita.4G026300, Seita.4G027200, Seita.4G028100, Seita.4G030900, Seita.4G033000, Seita.4G033200, Seita.4G033300, Seita.4G034400, Seita.4G036800, Seita.4G037700, Seita.4G037900, Seita.4G038000, Seita.4G038700, Seita.4G040300, Seita.4G041200, Seita.4G045200, Seita.4G045900, Seita.4G046200, Seita.4G047600, Seita.4G048400,
Seita.4G048700, Seita.4G049000, Seita.4G049400, Seita.4G050200, Seita.4G051700, Seita.4G052000, Seita.4G053800, Seita.4G054200, Seita.4G055400, Seita.4G055600, Seita.4G059800, Seita.4G060500, Seita.4G066100, Seita.4G068600, Seita.4G070400, Seita.4G072100, Seita.4G073100, Seita.4G073900, Seita.4G075900, Seita.4G080100, Seita.4G081100, Seita.4G081200, Seita.4G081500, Seita.4G082100, Seita.4G082400,
Seita.4G084200, Seita.4G084500, Seita.4G092000, Seita.4G092100, Seita.4G092600, Seita.4G093600, Seita.4G093900, Seita.4G095900, Seita.4G097300, Seita.4G098100, Seita.4G099400, Seita.4G100800, Seita.4G103200, Seita.4G106500, Seita.4G106700, Seita.4G107400, Seita.4G109800, Seita.4G111200, Seita.4G112700, Seita.4G115400, Seita.4G115600, Seita.4G118700, Seita.4G119000, Seita.4G119500, Seita.4G119800,
Seita.4G121900, Seita.4G122400, Seita.4G122600, Seita.4G124500, Seita.4G125400, Seita.4G125700, Seita.4G126100, Seita.4G126600, Seita.4G127700, Seita.4G128900, Seita.4G129100, Seita.4G129200, Seita.4G129500, Seita.4G130300, Seita.4G131500, Seita.4G131700, Seita.4G133900, Seita.4G134300, Seita.4G134500, Seita.4G135600, Seita.4G136300, Seita.4G136600, Seita.4G136800, Seita.4G138400, Seita.4G139100,
Seita.4G140900, Seita.4G141700, Seita.4G142500, Seita.4G142600, Seita.4G143300, Seita.4G145200, Seita.4G147600, Seita.4G150400, Seita.4G151100, Seita.4G152300, Seita.4G154000, Seita.4G155100, Seita.4G157100, Seita.4G158500, Seita.4G158600, Seita.4G159800, Seita.4G160300, Seita.4G161800, Seita.4G163800, Seita.4G168600, Seita.4G172200, Seita.4G173100, Seita.4G175700, Seita.4G177100, Seita.4G177200,
Seita.4G178800, Seita.4G179100, Seita.4G179800, Seita.4G181000, Seita.4G184200, Seita.4G185600, Seita.4G186700, Seita.4G187000, Seita.4G188300, Seita.4G189400, Seita.4G192500, Seita.4G193300, Seita.4G194900, Seita.4G195400, Seita.4G197000, Seita.4G202900, Seita.4G203000, Seita.4G203300, Seita.4G204300, Seita.4G204500, Seita.4G205500, Seita.4G209300, Seita.4G209600, Seita.4G210400, Seita.4G211200,
Seita.4G212200, Seita.4G212800, Seita.4G214300, Seita.4G214400, Seita.4G216900, Seita.4G217800, Seita.4G218800, Seita.4G219800, Seita.4G220200, Seita.4G220800, Seita.4G221000, Seita.4G221700, Seita.4G224100, Seita.4G225400, Seita.4G225900, Seita.4G226000, Seita.4G226300, Seita.4G226600, Seita.4G228300, Seita.4G228400, Seita.4G231000, Seita.4G232100, Seita.4G233000, Seita.4G233600, Seita.4G234100,
Seita.4G234700, Seita.4G237200, Seita.4G237600, Seita.4G237700, Seita.4G240300, Seita.4G241500, Seita.4G242200, Seita.4G244500, Seita.4G244900, Seita.4G245500, Seita.4G245800, Seita.4G247000, Seita.4G247400, Seita.4G252000, Seita.4G252800, Seita.4G254200, Seita.4G257100, Seita.4G258900, Seita.4G260900, Seita.4G263200, Seita.4G263600, Seita.4G264600, Seita.4G265300, Seita.4G265900, Seita.4G267200,
Seita.4G268300, Seita.4G268500, Seita.4G268600, Seita.4G269800, Seita.4G269900, Seita.4G270500, Seita.4G272000, Seita.4G272600, Seita.4G272800, Seita.4G273600, Seita.4G276900, Seita.4G277200, Seita.4G278700, Seita.4G280500, Seita.4G280700, Seita.4G282200, Seita.4G282300, Seita.4G284300, Seita.4G285800, Seita.4G286700, Seita.4G286800, Seita.4G286900, Seita.4G287700, Seita.4G288100, Seita.4G288900,
Seita.4G289500, Seita.4G289700, Seita.4G290100, Seita.4G290600, Seita.4G291300, Seita.4G292500, Seita.5G000800, Seita.5G001000, Seita.5G001100, Seita.5G002500, Seita.5G003800, Seita.5G004300, Seita.5G004400, Seita.5G004600, Seita.5G006200, Seita.5G006500, Seita.5G006800, Seita.5G007000, Seita.5G007100, Seita.5G007400, Seita.5G007600, Seita.5G008500, Seita.5G008900, Seita.5G010600, Seita.5G012300,
Seita.5G012700, Seita.5G013100, Seita.5G014200, Seita.5G017100, Seita.5G017500, Seita.5G017700, Seita.5G021700, Seita.5G022100, Seita.5G022600, Seita.5G025400, Seita.5G025500, Seita.5G025800, Seita.5G028400, Seita.5G029200, Seita.5G029600, Seita.5G030000, Seita.5G030300, Seita.5G031300, Seita.5G032600, Seita.5G033900, Seita.5G035300, Seita.5G035500, Seita.5G036000, Seita.5G038600, Seita.5G040100,
Seita.5G040200, Seita.5G041000, Seita.5G042100, Seita.5G042200, Seita.5G042900, Seita.5G044300, Seita.5G046400, Seita.5G047000, Seita.5G047100, Seita.5G047500, Seita.5G047600, Seita.5G048300, Seita.5G049300, Seita.5G051700, Seita.5G052500, Seita.5G053400, Seita.5G053500, Seita.5G057000, Seita.5G057900, Seita.5G058100, Seita.5G058400, Seita.5G058800, Seita.5G060000, Seita.5G062300, Seita.5G062700,
Seita.5G063900, Seita.5G064500, Seita.5G064900, Seita.5G065900, Seita.5G066600, Seita.5G067500, Seita.5G067600, Seita.5G068200, Seita.5G068900, Seita.5G069000, Seita.5G069700, Seita.5G070200, Seita.5G071100, Seita.5G072400, Seita.5G074300, Seita.5G074600, Seita.5G075700, Seita.5G078400, Seita.5G078600, Seita.5G079500, Seita.5G080100, Seita.5G080900, Seita.5G081200, Seita.5G081700, Seita.5G082400,
Seita.5G084800, Seita.5G084900, Seita.5G086200, Seita.5G086600, Seita.5G088500, Seita.5G088900, Seita.5G089200, Seita.5G089800, Seita.5G090300, Seita.5G091000, Seita.5G091100, Seita.5G093900, Seita.5G094300, Seita.5G094600, Seita.5G096000, Seita.5G098000, Seita.5G099800, Seita.5G100700, Seita.5G102300, Seita.5G102500, Seita.5G103200, Seita.5G104000, Seita.5G104100, Seita.5G105600, Seita.5G106700,
Seita.5G108500, Seita.5G110300, Seita.5G111700, Seita.5G111800, Seita.5G111900, Seita.5G112700, Seita.5G113000, Seita.5G117200, Seita.5G120700, Seita.5G121700, Seita.5G126100, Seita.5G126200, Seita.5G127300, Seita.5G127900, Seita.5G128700, Seita.5G128800, Seita.5G129600, Seita.5G130700, Seita.5G131700, Seita.5G132300, Seita.5G132500, Seita.5G134600, Seita.5G138800, Seita.5G140000, Seita.5G143200,
Seita.5G144400, Seita.5G145700, Seita.5G146500, Seita.5G147300, Seita.5G148400, Seita.5G149200, Seita.5G149400, Seita.5G150500, Seita.5G152500, Seita.5G154000, Seita.5G154200, Seita.5G154500, Seita.5G154600, Seita.5G154800, Seita.5G159400, Seita.5G159800, Seita.5G161000, Seita.5G162000, Seita.5G162200, Seita.5G162500, Seita.5G162700, Seita.5G162800, Seita.5G167400, Seita.5G167800, Seita.5G168900
